Pyridoxal 5'-phosphate biosynthesis in Streptomyces griseorubiginosus

Class: Cofactor biosynthesis. Proteins placed by automatic annotation (unreviewed entries).

Member: pyridoxal 5'-phosphate synthase (glutamine hydrolyzing) (EC 4.3.3.6). Genes: pdxS (AQJ54_26480, A0A117P2E9)
  aldehydo-D-ribose 5-phosphate + D-glyceraldehyde 3-phosphate + L-glutamine = pyridoxal 5'-phosphate + L-glutamate + phosphate + 3 H2O + H(+) [RHEA:31507]
Member: pyridoxal 5'-phosphate synthase (glutamine hydrolyzing) (EC 4.3.3.6); glutaminase (EC 3.5.1.2). Genes: pdxT (AQJ54_26475, A0A101RY66)
  aldehydo-D-ribose 5-phosphate + D-glyceraldehyde 3-phosphate + L-glutamine = pyridoxal 5'-phosphate + L-glutamate + phosphate + 3 H2O + H(+) [RHEA:31507]
  L-glutamine + H2O = L-glutamate + NH4(+) [RHEA:15889]
